Type IVB secretion/DNA transfer system in Actinocatenispora sera NBRC 101916

Genome GCF_018324685.1 (Actinomycetota); 1 of 7 orthologous groups present.

- DotG, Type IVB secretion/DNA transfer system protein DotG/IcmE, contains pentapeptide repeats (COG1357): Asera_RS11140 (WP_030449305.1, 258 aa), Asera_RS11305 (WP_084132728.1, 215 aa), Asera_RS26300 (WP_211255695.1, 496 aa)
Not found in this genome: DotC (COG6034), DotD (COG6035), DotE (COG6036), DotF (COG6037), DotH (COG6038), DotN (COG6039)
